Organism: Streptococcus intermedius B196. Proteins placed by automatic annotation (unreviewed entries).

Member: ribonucleoside-diphosphate reductase (EC 1.17.4.1). Genes: nrdE (SIR_1044, T1ZEV8), nrdF (SIR_1046, T1ZG29)
  a 2'-deoxyribonucleoside 5'-diphosphate + [thioredoxin]-disulfide + H2O = a ribonucleoside 5'-diphosphate + [thioredoxin]-dithiol [RHEA:23252]

Pathway: DNA replication (genetic information processing) in Streptococcus intermedius B196.
